EMBL GEMs Micromonospora carbonacea DSM 43168: Galactose metabolism
Organism: Micromonospora carbonacea DSM 43168
4 reactions and 3 genes.
The model file names no subsystems; reactions are grouped by the subsystem or pathway that their identifiers have in BiGG, VMH, KEGG or MetaCyc, so a group may be only a fragment of its pathway.

reaction | equation | compartment | EC | gene rule | PMID
Galactose 1 phosphate uridylyltransferase | Alpha-D-Galactose 1-phosphate + H+ + UTP <=> Diphosphate + UDPgalactose | cytosol | 2.7.7.64 | WP_074472604.1 | -
Raffinose galactohydrolase | H2O + Raffinose => D-Galactose + Sucrose | cytosol | 3.2.1.22 | WP_074479173.1 | -
Beta-glucuronidase (tryptophanyl) | H2O + Tryptophanyl-beta-D-glucuronide => D-Glucuronate + H+ + L-Tryptophan | cytosol | - | WP_083302507.1 | -
Glucuronosyltransferase (tryptophanyl) | L-Tryptophan + UDP-D-glucuronate <=> UDP + Tryptophanyl-beta-D-glucuronide | cytosol | - | - | -